Organism: Turneriella parva DSM 21527, genome GCF_000266885.1 (Spirochaetota); 36 of 67 orthologous groups of one pathway present.

- DusA, tRNA-dihydrouridine synthase (COG0042; EC 1.3.1.91): TURPA_RS05815 (WP_014802361.1, 319 aa), TURPA_RS10655 (WP_053332176.1, 353 aa)
  (1) 5,6-dihydrouridine(20) in tRNA + NADP(+) = uridine(20) in tRNA + NADPH + H(+). (2) 5,6-dihydrouridine(20) in tRNA + NAD(+) = uridine(20) in tRNA + NADH + H(+)
- MiaA, tRNA A37 N6-isopentenylltransferase MiaA (COG0324; EC 2.5.1.75): TURPA_RS15210 (WP_014804191.1, 323 aa)
  adenosine(37) in tRNA + dimethylallyl diphosphate = N(6)-dimethylallyladenosine(37) in tRNA + diphosphate
- MiaB, tRNA A37 methylthiotransferase MiaB (COG0621; EC 2.8.4.3): TURPA_RS00965 (WP_157210344.1, 443 aa), TURPA_RS13975 (WP_041949382.1, 450 aa), TURPA_RS14820 (WP_014804115.1, 449 aa)
  N(6)-dimethylallyladenosine(37) in tRNA + (sulfur carrier)-SH + AH2 + 2 S-adenosyl-L-methionine = 2-methylsulfanyl-N(6)-dimethylallyladenosine(37) in tRNA + (sulfur carrier)-H + 5'-deoxyadenosine + L-methionine + A + S-adenosyl-L-homocysteine + 2 H(+)
- TsaB, tRNA A37 threonylcarbamoyladenosine modification protein TsaB (COG1214): TURPA_RS14475 (WP_014804047.1, 217 aa)
- TsaC, tRNA A37 threonylcarbamoyladenosine synthetase subunit TsaC/SUA5/YrdC (COG0009; EC 2.7.7.87): TURPA_RS00995 (WP_014801416.1, 205 aa), TURPA_RS08640 (WP_014802917.1, 317 aa)
  L-threonine + hydrogencarbonate + ATP = L-threonylcarbamoyladenylate + diphosphate + H2O
- TsaD, tRNA A37 threonylcarbamoyltransferase TsaD (COG0533; EC 2.3.1.234): TURPA_RS00450 (WP_014801307.1, 349 aa)
  L-threonylcarbamoyladenylate + adenosine(37) in tRNA = N(6)-L-threonylcarbamoyladenosine(37) in tRNA + AMP + H(+)
- TsaE, tRNA A37 threonylcarbamoyladenosine biosynthesis protein TsaE (COG0802): TURPA_RS14470 (WP_041948543.1, 140 aa)
- TrmB, tRNA G46 N7-methylase TrmB (COG0220; EC 2.1.1.33): TURPA_RS00855 (WP_014801390.1, 223 aa)
  guanosine(46) in tRNA + S-adenosyl-L-methionine = N(7)-methylguanosine(46) in tRNA + S-adenosyl-L-homocysteine
- TrmD, tRNA G37 N-methylase TrmD (COG0336; EC 2.1.1.228): TURPA_RS10420 (WP_014803267.1, 229 aa)
  guanosine(37) in tRNA + S-adenosyl-L-methionine = N(1)-methylguanosine(37) in tRNA + S-adenosyl-L-homocysteine + H(+)
- MnmA, tRNA U34 2-thiouridine synthase MnmA/TrmU, contains the PP-loop ATPase domain (COG0482; EC 2.8.1.13): TURPA_RS08540 (WP_041948407.1, 393 aa)
  S-sulfanyl-L-cysteinyl-[protein] + uridine(34) in tRNA + AH2 + ATP = 2-thiouridine(34) in tRNA + L-cysteinyl-[protein] + A + AMP + diphosphate + H(+)
- MnmC, tRNA U34 5-methylaminomethyl-2-thiouridine-forming methyltransferase MnmC (COG4121; EC 2.1.1.61): TURPA_RS07485 (WP_014802690.1, 199 aa)
  5-aminomethyl-2-thiouridine(34) in tRNA + S-adenosyl-L-methionine = 5-methylaminomethyl-2-thiouridine(34) in tRNA + S-adenosyl-L-homocysteine + H(+)
- MnmE, tRNA U34 5-carboxymethylaminomethyl modifying GTPase MnmE/TrmE (COG0486): TURPA_RS19040 (WP_014804895.1, 476 aa)
- MnmG, tRNA U34 5-carboxymethylaminomethyl modifying enzyme MnmG/GidA (COG0445): TURPA_RS04220 (WP_014802045.1, 653 aa)
- PcnB, tRNA nucleotidyltransferase/poly(A) polymerase (COG0617; EC 2.7.7.72): TURPA_RS06865 (WP_014802568.1, 426 aa), TURPA_RS18260 (WP_053332239.1, 513 aa)
  a tRNA precursor + 2 CTP + ATP = a tRNA with a 3' CCA end + 3 diphosphate
- QueA, S-adenosylmethionine:tRNA-ribosyltransferase-isomerase (queuine synthetase) (COG0809; EC 2.4.99.17): TURPA_RS03920 (WP_014801984.1, 363 aa)
  7-aminomethyl-7-carbaguanosine(34) in tRNA + S-adenosyl-L-methionine = epoxyqueuosine(34) in tRNA + adenine + L-methionine + 2 H(+)
- QueC, 7-cyano-7-deazaguanine synthase (queuosine biosynthesis) (COG0603; EC 6.3.4.20): TURPA_RS21110 (WP_014805304.1, 237 aa)
  7-carboxy-7-carbaguanine + NH4(+) + 2 ATP = 7-cyano-7-carbaguanine + 2 AMP + 2 diphosphate + 2 H(+)
- QueD, 6-pyruvoyl-tetrahydropterin synthase (COG0720; EC 4.1.2.50): TURPA_RS21105 (WP_014805303.1, 118 aa)
  7,8-dihydroneopterin 3'-triphosphate + H2O = 6-carboxy-5,6,7,8-tetrahydropterin + triphosphate + acetaldehyde + 2 H(+)
- QueE, 7-carboxy-7-deazaguanine synthase NrdG/QueE (COG0602; EC:4.3.99.3): TURPA_RS21100 (WP_014805302.1, 224 aa)
  6-carboxy-5,6,7,8-tetrahydropterin + H(+) = 7-carboxy-7-carbaguanine + NH4(+)
- QueFC, NADPH-dependent 7-cyano-7-deazaguanine reductase QueF, C-terminal domain (COG0780; EC 1.7.1.13): TURPA_RS13720 (WP_014803901.1, 129 aa)
  7-aminomethyl-7-carbaguanine + 2 NADP(+) = 7-cyano-7-carbaguanine + 2 NADPH + 3 H(+)
- QueG, Epoxyqueuosine reductase QueG (queuosine biosynthesis) (COG1600; EC 1.17.99.6): TURPA_RS22385 (WP_014805158.1, 332 aa)
  epoxyqueuosine(34) in tRNA + AH2 = queuosine(34) in tRNA + A + H2O
- SelU, tRNA 2-selenouridine synthase SelU, contains rhodanese domain (COG2603; EC 2.5.1.-): TURPA_RS07750 (WP_014802743.1, 338 aa)
- SpoU, tRNA G18 (ribose-2'-O)-methylase SpoU (COG0566; EC 2.1.1.34): TURPA_RS02960 (WP_014801794.1, 249 aa), TURPA_RS05440 (WP_014802285.1, 272 aa), TURPA_RS11635 (WP_169314418.1, 264 aa), TURPA_RS13680 (WP_014803898.1, 220 aa), TURPA_RS14575 (WP_157210511.1, 496 aa)
  guanosine(18) in tRNA + S-adenosyl-L-methionine = 2'-O-methylguanosine(18) in tRNA + S-adenosyl-L-homocysteine + H(+)
- TadA, tRNA(Arg) A34 adenosine deaminase TadA (COG0590; EC 3.5.4.33): TURPA_RS12200 (WP_014803613.1, 151 aa), TURPA_RS21605 (WP_086014107.1, 151 aa)
  adenosine(34) in tRNA + H2O + H(+) = inosine(34) in tRNA + NH4(+)
- RluF, tRNA(Tyr)-35 pseudouridylate synthase RluF (COG1187): TURPA_RS06830 (WP_014802561.1, 251 aa)
- Tgt, Queuine/archaeosine tRNA-ribosyltransferase (COG0343; EC 2.4.2.29): TURPA_RS10925 (WP_014803365.1, 368 aa)
  7-aminomethyl-7-carbaguanine + guanosine(34) in tRNA = 7-aminomethyl-7-carbaguanosine(34) in tRNA + guanine
- TilS, tRNA(Ile)-lysidine synthase TilS/MesJ or tRNA-C32 2-thiocytidine synthase TtcA (COG0037; EC 6.3.4.19;EC 2.8.1.-): TURPA_RS13435 (WP_014803849.1, 382 aa), TURPA_RS14555 (WP_014804063.1, 271 aa)
  cytidine(34) in tRNA(Ile2) + L-lysine + ATP = lysidine(34) in tRNA(Ile2) + AMP + diphosphate + H(+)
- Trm4, tRNA-C34 or C48 C5-methylase Trm4/Trm9 (COG0144; EC:2.1.1.229;EC 2.1.1.-): TURPA_RS21265 (WP_014801631.1, 386 aa)
  5-(carboxymethyl)uridine(34) in tRNA + S-adenosyl-L-methionine = 5-(2-methoxy-2-oxoethyl)uridine(34) in tRNA + S-adenosyl-L-homocysteine
- Trm7, tRNA-C32/G34 (ribose-2'-O)-methylase Trm7 (COG0293; EC 2.1.1.205): TURPA_RS14695 (WP_014804091.1, 306 aa)
  cytidine(32)/guanosine(34) in tRNA + 2 S-adenosyl-L-methionine = 2'-O-methylcytidine(32)/2'-O-methylguanosine(34) in tRNA + 2 S-adenosyl-L-homocysteine + 2 H(+)
- TrmA, tRNA/tmRNA/rRNA uracil-C5-methylase, TrmA/RlmC/RlmD family (COG2265; EC 2.1.1.35;EC 2.1.1.189;EC 2.1.1.190): TURPA_RS01170 (WP_014801451.1, 426 aa), TURPA_RS20785 (WP_014805240.1, 444 aa)
  uridine(54) in tRNA + S-adenosyl-L-methionine = 5-methyluridine(54) in tRNA + S-adenosyl-L-homocysteine + H(+); uridine(747) in 23S rRNA + S-adenosyl-L-methionine = 5-methyluridine(747) in 23S rRNA + S-adenosyl-L-homocysteine + H(+); uridine(1939) in 23S rRNA + S-adenosyl-L-methionine = 5-methyluridine(1939) in 23S rRNA + S-adenosyl-L-homocysteine + H(+)
- Dcm, tRNA-C38 C5-methylase DNMT2/TRDMT1 (COG0270; EC 2.1.1.204): TURPA_RS02505 (WP_014801707.1, 414 aa)
  cytidine(38) in tRNA + S-adenosyl-L-methionine = 5-methylcytidine(38) in tRNA + S-adenosyl-L-homocysteine + H(+)
- CmoB, tRNA-U34 carboxymethyltransferase CmoB (COG0500; EC 2.5.1.-): TURPA_RS17300 (WP_217157588.1, 186 aa)
- CmoM, tRNA-U34 5-carboxymethoxyuridine methylase CmoM (COG2227; EC:2.1.1.-): TURPA_RS00300 (WP_157210337.1, 299 aa), TURPA_RS02590 (WP_083847691.1, 530 aa), TURPA_RS07925 (WP_014802779.1, 254 aa), TURPA_RS14580 (WP_014804068.1, 282 aa), TURPA_RS15815 (WP_053332215.1, 261 aa)
- TapT, tRNA-U47 aminocarboxypropyltransferase TapT (COG1187; EC:2.5.1.25): TURPA_RS06830 (WP_014802561.1, 251 aa)
  a uridine in tRNA + S-adenosyl-L-methionine = a 3-[(3S)-3-amino-3-carboxypropyl]uridine in tRNA + S-methyl-5'-thioadenosine + H(+)
- TrmL, tRNA(Leu) C34 or U34 (ribose-2'-O)-methylase TrmL, contains SPOUT domain (COG0219; EC 2.1.1.207): TURPA_RS15030 (WP_014804157.1, 188 aa)
  (1) cytidine(34) in tRNA + S-adenosyl-L-methionine = 2'-O-methylcytidine(34) in tRNA + S-adenosyl-L-homocysteine + H(+). (2) 5-carboxymethylaminomethyluridine(34) in tRNA(Leu) + S-adenosyl-L-methionine = 5-carboxymethylaminomethyl-2'-O-methyluridine(34) in tRNA(Leu) + S-adenosyl-L-homocysteine + H(+)
- TruA, tRNA-U38,U39,U40 pseudouridine synthase TruA (COG0101; EC 5.4.99.12): TURPA_RS10915 (WP_014803363.1, 276 aa)
  uridine(38/39/40) in tRNA = pseudouridine(38/39/40) in tRNA
- TruB, tRNA-U55 pseudouridine synthase TruB (COG0130; EC 5.4.99.25): TURPA_RS21530 (WP_281054979.1, 292 aa)
  uridine(55) in tRNA = pseudouridine(55) in tRNA
Not found in this genome: MiaE (COG4445), TcdA (COG1179), Bud32 (COG3642), Pcc1 (COG2892), Trm11 (COG1041), CCA1 (COG1746), Cgi121 (COG1617), Gcd14 (COG2519), Pus10 (COG1258), SEN2 (COG1676), Tan1 (COG1818), Thg1 (COG4021), TiaS (COG1571), TmcA (COG1444), TmcAL (COG1323), Trl1 (COG5324), Trm5 (COG2520), TrmFO (COG1206), TrmJ (COG0565), TrmK (COG2384), TrmN6 (COG4123), TrmO (COG1720), TrmR (COG4122), TrmY (COG1901), Trm1 (COG1867), Trm10 (COG2419), Trm14 (COG0116), TruD (COG0585), Tyw1 (COG0731), Tyw3 (COG1590),  (COG2117)

Pathway or system: tRNA modification.
